# Olfactory transduction - Odocoileus virginianus (white-tailed deer)
KEGG pathway ovr04740
Organism: Odocoileus virginianus (white-tailed deer) (Eukaryotes > Animals > Mammals > Artiodactyla)
Projected from a reference pathway through KEGG orthologs, so not all of it need apply to this organism.
Class: Organismal Systems > Sensory system

Interactions and regulation (reference wiring, genes placed by orthology)
* 110149443 [OLFR] activates GNAL group (GNAL, GNB1, GNG7, GNG13).
* GNAL group activates ADCY3.
* ADCY3 activates 3',5'-Cyclic AMP.
* 3',5'-Cyclic AMP activates CNGA2/CNGA4/CNGB1.
* Calcium cation activates ANO2.
* Calcium cation activates NCALD by binding.
* NCALD activates GUCY2D.
* GUCY2D activates 3',5'-Cyclic GMP.
* 3',5'-Cyclic GMP activates CNGA3.
* GRK2/GRK3 inhibits 110149443 [OLFR] by phosphorylation.
* 3',5'-Cyclic AMP activates PRKACB/PRKACA.
* PRKACB/PRKACA inhibits 110149443 [OLFR] by phosphorylation.
* ARRB2/ARRB1 inhibits 110149443 [OLFR] by phosphorylation.
* RGS2 inhibits ADCY3.
* 3',5'-Cyclic GMP activates PDE2A.
* Calcium cation activates CALML6 group (CALML6, CALM2, CALM3, CALM1, 110150280 [CALM]) by binding.
* CALML6 group inhibits CNGA2/CNGA4/CNGB1.
* CALML6 group activates CAMK2A group (CAMK2A, CAMK2D, CAMK2B, CAMK2G) and PDE1A/PDE1C/PDE1B.
* CAMK2A group inhibits ADCY3 by phosphorylation.

Genes
* GRK2 (110133664): beta-adrenergic-receptor kinase [K00910; EC 2.7.11.15]
* GRK3 (110137672): beta-adrenergic-receptor kinase [K00910; EC 2.7.11.15]
* CALML6 (110124980): LOW QUALITY PROTEIN: calmodulin-like protein 6 [K02183]
* CALM2 (110134392): calmodulin-2 isoform X3 [K02183]
* CALM3 (110139905): calmodulin-3 [K02183]
* CALM1 (110141780): calmodulin-1 isoform X1 [K02183]
* 110150280: calmodulin-1 [K02183]
* 110149443: olfactory receptor 2T29-like [K04257]
* PRKACB (110135917): protein kinase A [K04345; EC 2.7.11.11]
* PRKACA (110152813): protein kinase A [K04345; EC 2.7.11.11]
* ARRB2 (110150138): beta-arrestin [K04439]
* ARRB1 (110150574): beta-arrestin [K04439]
* CAMK2A (110132203): calcium/calmodulin-dependent protein kinase (CaM kinase) II [K04515; EC 2.7.11.17]
* CAMK2D (110142999): calcium/calmodulin-dependent protein kinase (CaM kinase) II [K04515; EC 2.7.11.17]
* CAMK2B (110143203): calcium/calmodulin-dependent protein kinase (CaM kinase) II [K04515; EC 2.7.11.17]
* CAMK2G (110151175): calcium/calmodulin-dependent protein kinase (CaM kinase) II [K04515; EC 2.7.11.17]
* GNB1 (110125018): guanine nucleotide-binding protein G(I)/G(S)/G(T) subunit beta-1 [K04536]
* GNG7 (110138379): guanine nucleotide-binding protein G(I)/G(S)/G(O) subunit gamma-7 [K04543]
* GNG13 (110132892): guanine nucleotide-binding protein G(I)/G(S)/G(O) subunit gamma-13 [K04547]
* GNAL (110150682): guanine nucleotide-binding protein G(olf) subunit alpha [K04633]
* CNGA2 (110143488): cyclic nucleotide gated channel alpha 2 [K04949]
* CNGA3 (110144104): cyclic nucleotide gated channel alpha 3 [K04950]
* CNGA4 (110144730): cyclic nucleotide gated channel alpha 4 [K04951]
* CNGB1 (110135618): cyclic nucleotide gated channel beta 1 [K04952]
* SLC8A1 (110128979): solute carrier family 8 (sodium/calcium exchanger) [K05849]
* SLC8A2 (110139888): solute carrier family 8 (sodium/calcium exchanger) [K05849]
* SLC8A3 (110147280): solute carrier family 8 (sodium/calcium exchanger) [K05849]
* ADCY3 (110122844): adenylate cyclase 3 [K08043; EC 4.6.1.1]
* GUCY2D (110121785): guanylate cyclase 2D/E [K12321; EC 4.6.1.2]
* SLC24A4 (110126361): solute carrier family 24 (sodium/potassium/calcium exchanger), member 4 [K13752]
* PDE1A (110134287): calcium/calmodulin-dependent 3',5'-cyclic nucleotide phosphodiesterase [K13755; EC 3.1.4.17]
* PDE1C (110147429): calcium/calmodulin-dependent 3',5'-cyclic nucleotide phosphodiesterase [K13755; EC 3.1.4.17]
* PDE1B (110152389): calcium/calmodulin-dependent 3',5'-cyclic nucleotide phosphodiesterase [K13755; EC 3.1.4.17]
* RGS2 (110137665): regulator of G-protein signaling 2 [K18154]
* PDE2A (110143176): cGMP-dependent 3',5'-cyclic phosphodiesterase [K18283; EC 3.1.4.17]
* ANO2 (110148117): anoctamin-2 [K19497]
* NCALD (110125421): neurocalcin delta [K19695]
